Dimethylallyl diphosphate biosynthesis in Anaerococcus vaginalis ATCC 51170

Class: Isoprenoid biosynthesis. Proteins placed by automatic annotation (unreviewed entries).

Sub-pathway: dimethylallyl diphosphate from (2E)-4-hydroxy-3-methylbutenyl diphosphate
Step 1 of 1: 4-hydroxy-3-methylbut-2-enyl diphosphate reductase (EC 1.17.7.4). Genes: ispH (HMPREF0078_0864, C7HUB3)
  dimethylallyl diphosphate + 2 oxidized [2Fe-2S]-[ferredoxin] + H2O = (2E)-4-hydroxy-3-methylbut-2-enyl diphosphate + 2 reduced [2Fe-2S]-[ferredoxin] + 2 H(+) [RHEA:24825]
  isopentenyl diphosphate + 2 oxidized [2Fe-2S]-[ferredoxin] + H2O = (2E)-4-hydroxy-3-methylbut-2-enyl diphosphate + 2 reduced [2Fe-2S]-[ferredoxin] + 2 H(+) [RHEA:24488]
